# Sevir.2G264600 targets

Organism: Setaria viridis
Source: PlantRegMap
Method: promoter scan with the factor's binding motif, no further support

Genes with the motif in their promoter (310):
Sevir.9G195400, Sevir.9G377200, Sevir.9G132700, Sevir.1G009400, Sevir.3G400800, Sevir.5G199700, Sevir.5G460200, Sevir.9G057700, Sevir.2G343200, Sevir.3G326000, Sevir.1G115300, Sevir.3G265900, Sevir.3G199900, Sevir.9G476500, Sevir.6G040800, Sevir.2G087500, Sevir.3G316800, Sevir.6G111500, Sevir.7G057800, Sevir.9G394600, Sevir.9G243600, Sevir.8G004100, Sevir.1G004300, Sevir.7G197800, Sevir.3G189500,
Sevir.4G028800, Sevir.8G125000, Sevir.1G070700, Sevir.9G057600, Sevir.9G341400, Sevir.6G039500, Sevir.8G193900, Sevir.7G182300, Sevir.9G165000, Sevir.3G403400, Sevir.5G270600, Sevir.2G142600, Sevir.8G185600, Sevir.4G108000, Sevir.6G031400, Sevir.4G101500, Sevir.6G213000, Sevir.2G255900, Sevir.2G150400, Sevir.7G149400, Sevir.3G234200, Sevir.1G357200, Sevir.2G124600, Sevir.3G324200, Sevir.5G206100,
Sevir.3G250500, Sevir.4G158800, Sevir.1G167700, Sevir.4G044900, Sevir.3G202000, Sevir.4G142100, Sevir.2G084500, Sevir.2G084900, Sevir.3G403900, Sevir.7G162700, Sevir.J006000, Sevir.4G105100, Sevir.2G096200, Sevir.4G029600, Sevir.4G053300, Sevir.1G316000, Sevir.1G077400, Sevir.2G349800, Sevir.5G087900, Sevir.5G427900, Sevir.1G016500, Sevir.5G207300, Sevir.5G405800, Sevir.7G329200, Sevir.5G331000,
Sevir.9G195800, Sevir.7G194200, Sevir.2G004800, Sevir.4G262000, Sevir.9G308200, Sevir.9G070700, Sevir.8G042600, Sevir.7G181300, Sevir.4G223700, Sevir.2G262700, Sevir.8G027200, Sevir.8G205100, Sevir.8G056000, Sevir.6G141100, Sevir.1G310200, Sevir.2G259000, Sevir.6G116800, Sevir.3G090100, Sevir.3G387300, Sevir.1G315900, Sevir.5G067600, Sevir.5G261200, Sevir.1G371100, Sevir.4G249200, Sevir.6G221200,
Sevir.7G061700, Sevir.7G289000, Sevir.5G355600, Sevir.6G187800, Sevir.4G190000, Sevir.5G182400, Sevir.2G323800, Sevir.5G090600, Sevir.9G381800, Sevir.4G057100, Sevir.9G012500, Sevir.5G449600, Sevir.4G078400, Sevir.J008500, Sevir.7G124300, Sevir.3G096100, Sevir.1G083100, Sevir.3G300200, Sevir.3G140700, Sevir.9G451800, Sevir.5G248000, Sevir.8G019300, Sevir.5G179500, Sevir.8G237700, Sevir.7G308500,
Sevir.7G106500, Sevir.5G198700, Sevir.9G165600, Sevir.4G069600, Sevir.3G134900, Sevir.5G296500, Sevir.3G093700, Sevir.1G046600, Sevir.2G456100, Sevir.5G090500, Sevir.9G304600, Sevir.1G019500, Sevir.1G148900, Sevir.7G086700, Sevir.3G238000, Sevir.4G113400, Sevir.6G121100, Sevir.2G339100, Sevir.1G143400, Sevir.5G221500, Sevir.3G406200, Sevir.7G233400, Sevir.1G244000, Sevir.4G149100, Sevir.3G372400,
Sevir.2G182400, Sevir.9G140900, Sevir.3G128700, Sevir.4G088500, Sevir.1G308000, Sevir.6G110500, Sevir.3G067000, Sevir.9G298400, Sevir.9G419700, Sevir.5G162800, Sevir.4G144700, Sevir.5G030200, Sevir.3G419000, Sevir.7G011800, Sevir.2G214500, Sevir.3G323200, Sevir.8G211900, Sevir.5G376800, Sevir.5G368600, Sevir.9G063900, Sevir.6G090100, Sevir.4G150100, Sevir.4G188600, Sevir.4G076900, Sevir.6G153100,
Sevir.5G074400, Sevir.9G091200, Sevir.2G146700, Sevir.1G351400, Sevir.3G229500, Sevir.4G018100, Sevir.3G333100, Sevir.9G079600, Sevir.J014700, Sevir.3G279400, Sevir.6G222000, Sevir.4G076400, Sevir.1G091000, Sevir.5G135600, Sevir.7G010500, Sevir.6G145500, Sevir.5G259600, Sevir.4G191300, Sevir.5G182800, Sevir.2G361800, Sevir.9G337700, Sevir.2G235200, Sevir.7G147500, Sevir.9G515200, Sevir.4G196600,
Sevir.7G019100, Sevir.9G139000, Sevir.9G187900, Sevir.4G290900, Sevir.4G261900, Sevir.9G317300, Sevir.4G011400, Sevir.3G075900, Sevir.9G459000, Sevir.6G230900, Sevir.2G218400, Sevir.2G106100, Sevir.2G120700, Sevir.2G253800, Sevir.9G418300, Sevir.9G052700, Sevir.3G404000, Sevir.5G461200, Sevir.5G161300, Sevir.9G505400, Sevir.1G228900, Sevir.1G066800, Sevir.4G017400, Sevir.9G554100, Sevir.2G032200,
Sevir.3G218300, Sevir.8G254800, Sevir.6G057700, Sevir.9G425600, Sevir.8G051600, Sevir.9G200900, Sevir.5G122000, Sevir.7G217400, Sevir.2G252000, Sevir.3G238300, Sevir.7G154600, Sevir.1G323100, Sevir.4G066200, Sevir.8G194000, Sevir.9G555100, Sevir.4G246600, Sevir.5G037100, Sevir.3G284600, Sevir.2G272600, Sevir.2G060300, Sevir.4G153600, Sevir.3G114400, Sevir.2G131200, Sevir.6G201200, Sevir.7G018300,
Sevir.9G308400, Sevir.9G501500, Sevir.3G341600, Sevir.4G098000, Sevir.9G407900, Sevir.1G138000, Sevir.7G124400, Sevir.9G382800, Sevir.5G058400, Sevir.1G153900, Sevir.2G136400, Sevir.1G181500, Sevir.5G133600, Sevir.9G006900, Sevir.2G089400, Sevir.1G313600, Sevir.9G131900, Sevir.9G398800, Sevir.2G402300, Sevir.2G406900, Sevir.9G432800, Sevir.1G223400, Sevir.5G086700, Sevir.7G157300, Sevir.1G307900,
Sevir.9G298300, Sevir.6G001600, Sevir.4G030200, Sevir.8G020200, Sevir.7G024000, Sevir.7G279900, Sevir.9G552500, Sevir.5G459600, Sevir.3G377000, Sevir.8G220700, Sevir.9G285000, Sevir.4G227700, Sevir.9G206900, Sevir.5G426000, Sevir.9G464400, Sevir.6G116900, Sevir.3G412600, Sevir.9G159300, Sevir.1G127300, Sevir.1G288800, Sevir.8G141900, Sevir.2G235700, Sevir.5G195100, Sevir.6G117400, Sevir.3G338100,
Sevir.7G056000, Sevir.6G024400, Sevir.2G309000, Sevir.1G118700, Sevir.3G331400, Sevir.2G045600, Sevir.4G236000, Sevir.1G284900, Sevir.6G173500, Sevir.7G004600
